Glutathione biosynthesis in Microvirga guangxiensis

Class: Sulfur metabolism. Proteins placed by automatic annotation (unreviewed entries).

Sub-pathway: glutathione from L-cysteine and L-glutamate
Step 2 of 2: glutathione synthase (EC 6.3.2.3). Genes: gshB (SAMN02927923_01257, A0A1G5F9U5)
  gamma-L-glutamyl-L-cysteine + glycine + ATP = glutathione + ADP + phosphate + H(+) [RHEA:13557]
